Lipoic acid metabolism - Brevundimonas diminuta
KEGG pathway bdm00785
Organism: Brevundimonas diminuta (Prokaryotes > Bacteria > Alphaproteobacteria > Brevundimonas)
Projected from a reference pathway through KEGG orthologs, so not all of it need apply to this organism.
Class: Metabolism > Metabolism of cofactors and vitamins

Pyruvate oxidation, pyruvate => acetyl-CoA (module M00307, complete in this genome)
1) Pyruvate + Thiamin diphosphate => 2-(alpha-Hydroxyethyl)thiamine diphosphate. Pyruvate + Thiamin diphosphate <=> 2-(alpha-Hydroxyethyl)thiamine diphosphate + CO2 (R00014, EC 1.2.4.1). Catalysed by pyruvate dehydrogenase E1 component subunit alpha: pdhA (EQG53_11710); pyruvate dehydrogenase E1 component subunit beta: EQG53_11715.
2) 2-(alpha-Hydroxyethyl)thiamine diphosphate + Enzyme N6-(lipoyl)lysine <=> [Dihydrolipoyllysine-residue acetyltransferase] S-acetyldihydrolipoyllysine + Thiamin diphosphate (R03270, EC 1.2.4.1). Catalysed by pyruvate dehydrogenase E1 component subunit alpha: pdhA; pyruvate dehydrogenase E1 component subunit beta: EQG53_11715.
3) [Dihydrolipoyllysine-residue acetyltransferase] S-acetyldihydrolipoyllysine => Acetyl-CoA + Enzyme N6-(dihydrolipoyl)lysine. Acetyl-CoA + Enzyme N6-(dihydrolipoyl)lysine <=> CoA + [Dihydrolipoyllysine-residue acetyltransferase] S-acetyldihydrolipoyllysine (R02569, EC 2.3.1.12). Catalysed by pyruvate dehydrogenase E2 component (dihydrolipoyllysine-residue acetyltransferase): EQG53_11725.
Alternative to steps 1-3: Pyruvate => Acetyl-CoA. Pyruvate + CoA + NAD+ <=> Acetyl-CoA + CO2 + NADH + H+ (R00209, EC 1.2.1.104). Catalysed by pyruvate dehydrogenase E1 component subunit alpha: pdhA; pyruvate dehydrogenase E1 component subunit beta: EQG53_11715; dihydrolipoyl dehydrogenase: lpdA (EQG53_11735), lpdA (EQG53_01705), lpdA (EQG53_02115); pyruvate dehydrogenase E2 component (dihydrolipoyllysine-residue acetyltransferase): EQG53_11725.
4) Enzyme N6-(dihydrolipoyl)lysine <=> Enzyme N6-(lipoyl)lysine. Enzyme N6-(dihydrolipoyl)lysine + NAD+ <=> Enzyme N6-(lipoyl)lysine + NADH + H+ (R07618, EC 1.8.1.4). Catalysed by dihydrolipoyl dehydrogenase: lpdA.

Lipoic acid biosynthesis, plants and bacteria, octanoyl-ACP => dihydrolipoyl-E2/H (module M00881, complete in this genome)
1) Octanoyl-[acp] => [Lipoyl-carrier protein E2]-N6-octanoyl-L-lysine. Octanoyl-[acp] + Lipoyl-carrier protein E2 <=> [Lipoyl-carrier protein E2]-N6-octanoyl-L-lysine + Acyl-carrier protein (R12427, EC 2.3.1.181). Catalysed by lipoyl(octanoyl) transferase: lipB (EQG53_08820).
2) [Lipoyl-carrier protein E2]-N6-octanoyl-L-lysine => Enzyme N6-(dihydrolipoyl)lysine. [Lipoyl-carrier protein E2]-N6-octanoyl-L-lysine + [Fe-S] cluster scaffold protein carrying a [4Fe-4S]2+ cluster + 2 S-Adenosyl-L-methionine + 2 Reduced [2Fe-2S] ferredoxin + 8 H+ <=> Enzyme N6-(dihydrolipoyl)lysine + [Fe-S] cluster scaffold protein + 2 Hydrogen sulfide + 4 Fe2+ + 2 L-Methionine + 2 5'-Deoxyadenosine + 2 Oxidized [2Fe-2S] ferredoxin (R12423, EC 2.8.1.8). Catalysed by lipoyl synthase: lipA (EQG53_11680).
3) From the substrate of step 1: Octanoyl-[acp] => [Glycine cleavage system H]-N6-octanoyl-L-lysine. Octanoyl-[acp] + Glycine cleavage system H <=> [Glycine cleavage system H]-N6-octanoyl-L-lysine + Acyl-carrier protein (R12428, EC 2.3.1.181). Catalysed by lipoyl(octanoyl) transferase: lipB.
4) [Glycine cleavage system H]-N6-octanoyl-L-lysine => Dihydrolipoylprotein. [Glycine cleavage system H]-N6-octanoyl-L-lysine + [Fe-S] cluster scaffold protein carrying a [4Fe-4S]2+ cluster + 2 S-Adenosyl-L-methionine + 2 Reduced [2Fe-2S] ferredoxin + 8 H+ <=> Dihydrolipoylprotein + [Fe-S] cluster scaffold protein + 2 Hydrogen sulfide + 4 Fe2+ + 2 L-Methionine + 2 5'-Deoxyadenosine + 2 Oxidized [2Fe-2S] ferredoxin (R12424, EC 2.8.1.8). Catalysed by lipoyl synthase: lipA.

Glycine cleavage system (module M00621, complete in this genome)
1) Glycine + Lipoylprotein <=> [Protein]-S8-aminomethyldihydrolipoyllysine + CO2 (R03425, EC 1.4.4.2). Catalysed by glycine cleavage system P protein (glycine dehydrogenase) subunit 1: EQG53_07130; glycine cleavage system P protein (glycine dehydrogenase) subunit 2: EQG53_07125.
2) [Protein]-S8-aminomethyldihydrolipoyllysine + Tetrahydrofolate <=> Dihydrolipoylprotein + 5,10-Methylenetetrahydrofolate + Ammonia (R04125, EC 2.1.2.10). Catalysed by glycine cleavage system T protein (aminomethyltransferase): gcvT (EQG53_07140).
3) Dihydrolipoylprotein <=> Lipoylprotein. Dihydrolipoylprotein + NAD+ <=> Lipoylprotein + NADH + H+ (R03815, EC 1.8.1.4). Catalysed by dihydrolipoyl dehydrogenase: lpdA.
4) From the substrate of step 2: Glycine + Tetrahydrofolate => Ammonia + 5,10-Methylenetetrahydrofolate. Glycine + Tetrahydrofolate + NAD+ <=> 5,10-Methylenetetrahydrofolate + Ammonia + CO2 + NADH + H+ (R01221, EC 1.4.1.27). Catalysed by glycine cleavage system P protein (glycine dehydrogenase) subunit 1: EQG53_07130; glycine cleavage system P protein (glycine dehydrogenase) subunit 2: EQG53_07125; dihydrolipoyl dehydrogenase: lpdA; glycine cleavage system T protein (aminomethyltransferase): gcvT; glycine cleavage system H protein: gcvH (EQG53_07135).

Further reactions
Links Enzyme N6-(dihydrolipoyl)lysine + 2-Methylpropanoyl-CoA and [Dihydrolipoyllysine-residue (2-methylpropanoyl)transferase] S-(2-methylpropanoyl)dihydrolipoyllysine. 2-Methylpropanoyl-CoA + Enzyme N6-(dihydrolipoyl)lysine <=> CoA + [Dihydrolipoyllysine-residue (2-methylpropanoyl)transferase] S-(2-methylpropanoyl)dihydrolipoyllysine (R02662, EC 2.3.1.168). Catalysed by 2-oxoisovalerate dehydrogenase E2 component (dihydrolipoyl transacylase): EQG53_01700.
Links Enzyme N6-(dihydrolipoyl)lysine + (S)-2-Methylbutanoyl-CoA and [Dihydrolipoyllysine-residue (2-methylpropanoyl)transferase] S-(2-methylbutanoyl)dihydrolipoyllysine. (S)-2-Methylbutanoyl-CoA + Enzyme N6-(dihydrolipoyl)lysine <=> CoA + [Dihydrolipoyllysine-residue (2-methylpropanoyl)transferase] S-(2-methylbutanoyl)dihydrolipoyllysine (R03174, EC 2.3.1.168). Catalysed by 2-oxoisovalerate dehydrogenase E2 component (dihydrolipoyl transacylase): EQG53_01700.
Links Enzyme N6-(dihydrolipoyl)lysine + 3-Methylbutanoyl-CoA and [Dihydrolipoyllysine-residue (2-methylpropanoyl)transferase] S-(3-methylbutanoyl)dihydrolipoyllysine. 3-Methylbutanoyl-CoA + Enzyme N6-(dihydrolipoyl)lysine <=> CoA + [Dihydrolipoyllysine-residue (2-methylpropanoyl)transferase] S-(3-methylbutanoyl)dihydrolipoyllysine (R04097, EC 2.3.1.168). Catalysed by 2-oxoisovalerate dehydrogenase E2 component (dihydrolipoyl transacylase): EQG53_01700.
2-Oxoglutarate + Thiamin diphosphate => 3-Carboxy-1-hydroxypropyl-ThPP. 2-Oxoglutarate + Thiamin diphosphate <=> 3-Carboxy-1-hydroxypropyl-ThPP + CO2 (R00621, EC 1.2.4.2). Catalysed by 2-oxoglutarate dehydrogenase E1 component: EQG53_03400.
3-Carboxy-1-hydroxypropyl-ThPP + Enzyme N6-(lipoyl)lysine <=> [Dihydrolipoyllysine-residue succinyltransferase] S-succinyldihydrolipoyllysine + Thiamin diphosphate (R03316, EC 1.2.4.2). Catalysed by 2-oxoglutarate dehydrogenase E1 component: EQG53_03400.
Links Thiamin diphosphate + 3-Methyl-2-oxobutanoic acid and 2-Methyl-1-hydroxypropyl-ThPP. 3-Methyl-2-oxobutanoic acid + Thiamin diphosphate <=> 2-Methyl-1-hydroxypropyl-ThPP + CO2 (R07599, EC 1.2.4.4). Catalysed by 2-oxoisovalerate dehydrogenase E1 component subunit alpha: EQG53_01690; 2-oxoisovalerate dehydrogenase E1 component subunit beta: EQG53_01695.
Links 2-Methyl-1-hydroxypropyl-ThPP + Enzyme N6-(lipoyl)lysine and Thiamin diphosphate + [Dihydrolipoyllysine-residue (2-methylpropanoyl)transferase] S-(2-methylpropanoyl)dihydrolipoyllysine. 2-Methyl-1-hydroxypropyl-ThPP + Enzyme N6-(lipoyl)lysine <=> [Dihydrolipoyllysine-residue (2-methylpropanoyl)transferase] S-(2-methylpropanoyl)dihydrolipoyllysine + Thiamin diphosphate (R07600, EC 1.2.4.4). Catalysed by 2-oxoisovalerate dehydrogenase E1 component subunit alpha: EQG53_01690; 2-oxoisovalerate dehydrogenase E1 component subunit beta: EQG53_01695.
Links Thiamin diphosphate + 4-Methyl-2-oxopentanoate and 3-Methyl-1-hydroxybutyl-ThPP. 4-Methyl-2-oxopentanoate + Thiamin diphosphate <=> 3-Methyl-1-hydroxybutyl-ThPP + CO2 (R07601, EC 1.2.4.4). Catalysed by 2-oxoisovalerate dehydrogenase E1 component subunit alpha: EQG53_01690; 2-oxoisovalerate dehydrogenase E1 component subunit beta: EQG53_01695.
Links 3-Methyl-1-hydroxybutyl-ThPP + Enzyme N6-(lipoyl)lysine and Thiamin diphosphate + [Dihydrolipoyllysine-residue (2-methylpropanoyl)transferase] S-(3-methylbutanoyl)dihydrolipoyllysine. 3-Methyl-1-hydroxybutyl-ThPP + Enzyme N6-(lipoyl)lysine <=> [Dihydrolipoyllysine-residue (2-methylpropanoyl)transferase] S-(3-methylbutanoyl)dihydrolipoyllysine + Thiamin diphosphate (R07602, EC 1.2.4.4). Catalysed by 2-oxoisovalerate dehydrogenase E1 component subunit alpha: EQG53_01690; 2-oxoisovalerate dehydrogenase E1 component subunit beta: EQG53_01695.
Links Thiamin diphosphate + (S)-3-Methyl-2-oxopentanoic acid and 2-Methyl-1-hydroxybutyl-ThPP. (S)-3-Methyl-2-oxopentanoic acid + Thiamin diphosphate <=> 2-Methyl-1-hydroxybutyl-ThPP + CO2 (R07603, EC 1.2.4.4). Catalysed by 2-oxoisovalerate dehydrogenase E1 component subunit alpha: EQG53_01690; 2-oxoisovalerate dehydrogenase E1 component subunit beta: EQG53_01695.
Links 2-Methyl-1-hydroxybutyl-ThPP + Enzyme N6-(lipoyl)lysine and Thiamin diphosphate + [Dihydrolipoyllysine-residue (2-methylpropanoyl)transferase] S-(2-methylbutanoyl)dihydrolipoyllysine. 2-Methyl-1-hydroxybutyl-ThPP + Enzyme N6-(lipoyl)lysine <=> [Dihydrolipoyllysine-residue (2-methylpropanoyl)transferase] S-(2-methylbutanoyl)dihydrolipoyllysine + Thiamin diphosphate (R07604, EC 1.2.4.4). Catalysed by 2-oxoisovalerate dehydrogenase E1 component subunit alpha: EQG53_01690; 2-oxoisovalerate dehydrogenase E1 component subunit beta: EQG53_01695.
[Dihydrolipoyllysine-residue succinyltransferase] S-glutaryldihydrolipoyllysine => Enzyme N6-(dihydrolipoyl)lysine + Glutaryl-CoA. Glutaryl-CoA + Enzyme N6-(dihydrolipoyl)lysine <=> CoA + [Dihydrolipoyllysine-residue succinyltransferase] S-glutaryldihydrolipoyllysine (R02571, EC 2.3.1.61). Catalysed by 2-oxoglutarate dehydrogenase E2 component (dihydrolipoamide succinyltransferase): odhB (EQG53_03395).
[Dihydrolipoyllysine-residue succinyltransferase] S-succinyldihydrolipoyllysine => Succinyl-CoA + Enzyme N6-(dihydrolipoyl)lysine. Succinyl-CoA + Enzyme N6-(dihydrolipoyl)lysine <=> CoA + [Dihydrolipoyllysine-residue succinyltransferase] S-succinyldihydrolipoyllysine (R02570, EC 2.3.1.61). Catalysed by 2-oxoglutarate dehydrogenase E2 component (dihydrolipoamide succinyltransferase): odhB.

Modules complete in this genome
Glycine cleavage system (M00621)
Pyruvate oxidation, pyruvate => acetyl-CoA (M00307)
Lipoic acid biosynthesis, plants and bacteria, octanoyl-ACP => dihydrolipoyl-E2/H (M00881)
